A KEGG organism pathway
Organism: Leifsonia shinshuensis (Prokaryotes > Bacteria > Actinomycetota > Leifsonia)
Projected from a reference pathway through KEGG orthologs, so not all of it need apply to this organism.
Only part of this genome's gene assignments is listed here.

Reactions
  L-Tryptophan => L-Formylkynurenine. L-Tryptophan + Oxygen <=> L-Formylkynurenine (R00678, EC 1.13.11.11). Catalysed by tryptophan 2,3-dioxygenase: kynA (F1C12_16570).
  L-Formylkynurenine => L-Kynurenine. L-Formylkynurenine + H2O <=> Formate + L-Kynurenine (R01959, EC 3.5.1.9). Catalysed by arylformamidase: F1C12_07950.
  3-Hydroxy-L-kynurenine => 3-Hydroxyanthranilate. 3-Hydroxy-L-kynurenine + H2O <=> 3-Hydroxyanthranilate + L-Alanine (R02668, EC 3.7.1.3). Catalysed by kynureninase: F1C12_16560.
  3-Hydroxyanthranilate => Cinnavalininate. 2 3-Hydroxyanthranilate + 4 Oxygen <=> Cinnavalininate + 2 Superoxide + 2 Hydrogen peroxide + 2 H+ (R02670, EC 1.11.1.6). Catalysed by catalase: F1C12_10215.
  Indole-3-acetaldehyde => Indole-3-acetate. Indole-3-acetaldehyde + NAD+ + H2O <=> Indole-3-acetate + NADH + H+ (R02678, EC 1.2.1.3). Catalysed by aldehyde dehydrogenase (NAD+): F1C12_06055, F1C12_06295.
  (Indol-3-yl)acetamide => Indole-3-acetate. (Indol-3-yl)acetamide + H2O <=> Indole-3-acetate + Ammonia (R03096, EC 3.5.1.4). Catalysed by amidase: F1C12_07590, F1C12_09565, F1C12_09610, F1C12_16930.
  3-Indoleacetonitrile => Indole-3-acetate. 3-Indoleacetonitrile + 2 H2O <=> Indole-3-acetate + Ammonia (R03093, EC 3.5.5.1). Catalysed by nitrilase: F1C12_09530.
  L-Formylkynurenine => Formylanthranilate. L-Formylkynurenine + H2O <=> Formylanthranilate + L-Alanine (R03936, EC 3.7.1.3). Catalysed by kynureninase: F1C12_16560.
  Formylanthranilate => Anthranilate. Formylanthranilate + H2O <=> Formate + Anthranilate (R00988, EC 3.5.1.9). Catalysed by arylformamidase: F1C12_07950.
  L-Kynurenine => Anthranilate. L-Kynurenine + H2O <=> Anthranilate + L-Alanine (R00987, EC 3.7.1.3). Catalysed by kynureninase: F1C12_16560.
  2-Oxoadipate => Glutaryl-CoA. 2-Oxoadipate + CoA + NAD+ <=> Glutaryl-CoA + CO2 + NADH + H+ (R01933, EC 1.2.1.-). Catalysed by dihydrolipoyl dehydrogenase: lpdA (F1C12_01735).
  Glutaryl-CoA => Crotonoyl-CoA. Glutaryl-CoA + Electron-transferring flavoprotein <=> Crotonoyl-CoA + Reduced electron-transferring flavoprotein + CO2 (R02488, EC 1.3.8.6). Catalysed by glutaryl-CoA dehydrogenase: F1C12_02905, F1C12_08000.
  Crotonoyl-CoA => (S)-3-Hydroxybutanoyl-CoA. (S)-3-Hydroxybutanoyl-CoA <=> Crotonoyl-CoA + H2O (R03026, EC 4.2.1.17). Catalysed by enoyl-CoA hydratase: F1C12_06695.
  Acetoacetyl-CoA => Acetyl-CoA. 2 Acetyl-CoA <=> CoA + Acetoacetyl-CoA (R00238, EC 2.3.1.9). Catalysed by acetyl-CoA C-acetyltransferase: F1C12_11435, F1C12_13685, F1C12_19105.
  5-Hydroxy-N-formylkynurenine => 5-Hydroxykynurenine. 5-Hydroxy-N-formylkynurenine + H2O <=> 5-Hydroxykynurenine + Formate (R04911, EC 3.5.1.9). Catalysed by arylformamidase: F1C12_07950.
  5-Hydroxyindoleacetaldehyde => 5-Hydroxyindoleacetate. 5-Hydroxyindoleacetaldehyde + NAD+ + H2O <=> 5-Hydroxyindoleacetate + H+ + NADH (R04903, EC 1.2.1.3). Catalysed by aldehyde dehydrogenase (NAD+): F1C12_06055, F1C12_06295.

This pathway is Tryptophan metabolism - Leifsonia shinshuensis.
KEGG pathway lse00380
Class: Metabolism > Amino acid metabolism
